Protoheme biosynthesis in Tenacibaculum lutimaris

Class: Porphyrin-containing compound metabolism. Proteins placed by automatic annotation (unreviewed entries).

Sub-pathway: protoheme from protoporphyrin-IX
Step 1 of 1: protoporphyrin ferrochelatase (EC 4.98.1.1); coproporphyrin ferrochelatase (EC 4.99.1.9). Genes: hemH (C8N26_1941, A0A420E0B3)
  heme b + 2 H(+) = protoporphyrin IX + Fe(2+) [RHEA:22584]
  Fe-coproporphyrin III + 2 H(+) = coproporphyrin III + Fe(2+) [RHEA:49572]
